Pathway: Oxidative phosphorylation - Candidatus Nitrosacidococcus tergens
KEGG pathway ntg00190
Organism: Candidatus Nitrosacidococcus tergens (Prokaryotes > Bacteria > other Gammaproteobacteria > Nitrosacidococcus)
The steps and any description are KEGG's general ones. This genome's genes are matched to them by orthology.
Only part of this genome's gene assignments is listed here.
Class: Metabolism > Energy metabolism

Reactions:
- Ubiquinone + NADH + H+ => Ubiquinol + NAD+. Ubiquinone + NADH + H+ + 4 H+ <=> Ubiquinol + NAD+ + 4 H+ (R11945, EC 7.1.1.2). Catalysed by NADH-quinone oxidoreductase subunit A: nuoA (NSCAC_0235); NADH-quinone oxidoreductase subunit B: nuoB (NSCAC_0236); NADH-quinone oxidoreductase subunit C: nuoC (NSCAC_0237); NADH-quinone oxidoreductase subunit D: nuoD (NSCAC_0238); NADH-quinone oxidoreductase subunit E: nuoE (NSCAC_0239); NADH-quinone oxidoreductase subunit F: nuoF (NSCAC_0240); NADH-quinone oxidoreductase subunit G: nuoG (NSCAC_0241); NADH-quinone oxidoreductase subunit H: nuoH (NSCAC_0242); NADH-quinone oxidoreductase subunit I: nuoI (NSCAC_0243); NADH-quinone oxidoreductase subunit J: nuoJ (NSCAC_0244); NADH-quinone oxidoreductase subunit K: nuoK (NSCAC_0245); NADH-quinone oxidoreductase subunit L: nuoL (NSCAC_0246); NADH-quinone oxidoreductase subunit M: nuoM (NSCAC_0247); NADH-quinone oxidoreductase subunit N: nuoN (NSCAC_0248).

Other genes on the map:
- petA (NSCAC_0091): ubiquinol-cytochrome c reductase iron-sulfur subunit [K00411; EC 7.1.1.8]
- petB (NSCAC_0090): ubiquinol-cytochrome c reductase cytochrome b subunit [K00412]
- petC (NSCAC_0089): ubiquinol-cytochrome c reductase cytochrome c1 subunit [K00413]
- ppa (NSCAC_1024): inorganic pyrophosphatase [K01507; EC 3.6.1.1]
- atpB (NSCAC_1774): F-type H+-transporting ATPase subunit a [K02108]
- atpF (NSCAC_1772): F-type H+-transporting ATPase subunit b [K02109]
- atpE (NSCAC_1773): F-type H+-transporting ATPase subunit c [K02110]
- atpA (NSCAC_1770): F-type H+/Na+-transporting ATPase subunit alpha [K02111; EC 7.1.2.2, 7.2.2.1]
- atpD (NSCAC_1768): F-type H+/Na+-transporting ATPase subunit beta [K02112; EC 7.1.2.2, 7.2.2.1]
- atpH (NSCAC_1771): F-type H+-transporting ATPase subunit delta [K02113]
- atpC (NSCAC_1767): F-type H+-transporting ATPase subunit epsilon [K02114]
- atpG (NSCAC_1769): F-type H+-transporting ATPase subunit gamma [K02115]
- ctaB (NSCAC_1713): heme o synthase [K02257; EC 2.5.1.141]
- ctaG (NSCAC_1719): cytochrome c oxidase assembly protein subunit 11 [K02258]
- ctaA (NSCAC_1714): heme a synthase [K02259; EC 1.17.99.9]
- coxA (NSCAC_0137): cytochrome c oxidase subunit I [K02274; EC 7.1.1.9]
- ctaD (NSCAC_1721): cytochrome c oxidase subunit I [K02274; EC 7.1.1.9]
- coxB (NSCAC_0136): cytochrome c oxidase subunit II [K02275; EC 7.1.1.9]
- ctaC (NSCAC_1722): cytochrome c oxidase subunit II [K02275; EC 7.1.1.9]
- ctaE (NSCAC_1718): cytochrome c oxidase subunit III [K02276; EC 7.1.1.9]

Modules complete in this genome:
- NADH:quinone oxidoreductase, prokaryotes (M00144)
- Cytochrome bc1 complex respiratory unit (M00151)
- Cytochrome c oxidase, prokaryotes (M00155)
- F-type ATPase, prokaryotes and chloroplasts (M00157)
